Cobalamin transport and metabolism - Pseudomonas lurida
KEGG pathway pfx04980
Organism: Pseudomonas lurida (Prokaryotes > Bacteria > other Gammaproteobacteria > Pseudomonas)
Genes are placed on KEGG's reference pathway by orthology. The organism may not use every step.
Class: Organismal Systems > Digestive system

Interactions and regulation (reference wiring, genes placed by orthology)
  Key: -> activation, -| inhibition, => induced expression, =| repressed expression, --- binding, -+- dissociation, ..> indirect effect, -/- lost interaction, ... state change.
  A7318_22610 [MMAB] -> Cob(II)alamin (binding/association)

Genes
  A7318_22610: ATP:cob(I)alamin adenosyltransferase [K00798; EC 2.5.1.17]
  A7318_11200: methionine synthase [K00548; EC 2.1.1.13]
